Carbohydrate-active enzymes of one genome, by CAZy family (locus or protein name [GenBank protein]).
Glycoside Hydrolases (GH) in 48 proteins; GlycosylTransferases (GT) in 42 proteins; Polysaccharide Lyases (PL) in 3 proteins; Carbohydrate Esterases (CE) in 9 proteins; Auxiliary Activitys (AA) in 1 proteins; Carbohydrate-Binding Modules (CBM) in 17 proteins

GH1
  ABK447_10725 (BglA) [XBS66303.1]
  ABK447_14475 (LacG) [XBS63182.1]
  ABK447_01100 [XBS64508.1]
  ABK447_18975 [XBS63989.1]
  ABK447_00860 [XBS64462.1]
GH3
  ABK447_19800 [XBS64142.1]
GH4
  ABK447_05475 (MelA) [XBS65314.1]
  ABK447_16415 (GlvA) [XBS63531.1]
  ABK447_01175 (LicH) [XBS64522.1]
GH5+CBM3
  ABK447_11355 [XBS62586.1]
GH11
  ABK447_02180 (XynA) [XBS64710.1]
GH13
  ABK447_16600 (TreC) [XBS63567.1]
  ABK447_19340 [XBS64058.1]
  ABK447_04915 [XBS65233.1]
GH13+CBM26
  ABK447_19130 [XBS64018.1]
GH16
  ABK447_00950 [XBS64480.1]
GH23
  ABK447_19230 [XBS64037.1]
  ABK447_18055 [XBS63824.1]
  ABK447_09160 [XBS66011.1]
  ABK447_10975 [XBS66351.1]
  ABK447_14735 [XBS63231.1]
GH26
  ABK447_01085 [XBS64505.1]
GH30
  ABK447_11335 [XBS62582.1]
  ABK447_10730 [XBS66304.1]
GH32
  ABK447_01430 [XBS64565.1]
  ABK447_03160 [XBS64898.1]
  ABK447_00235 [XBS64347.1]
GH43
  ABK447_00830 [XBS64456.1]
  ABK447_06175 [XBS65446.1]
GH43+CBM6
  ABK447_11330 [XBS62581.1]
GH43+CBM91
  ABK447_11745 (XynB) [XBS62659.1]
GH46
  ABK447_04225 (CsN) [XBS65099.1]
GH51
  ABK447_06325 [XBS65474.1]
  ABK447_06220 [XBS65454.1]
GH53
  ABK447_14505 [XBS63188.1]
GH68
  ABK447_00240 [XBS64348.1]
GH73
  ABK447_02610 [XBS64791.1]
  ABK447_10215 [XBS66210.1]
  ABK447_05000 [XBS65247.1]
GH113
  ABK447_09150 [XBS66009.1]
GH126
  ABK447_18510 [XBS63903.1]
GH171
  ABK447_19805 [XBS64143.1]
GHnc
  ABK447_16400 [XBS63528.1]
  ABK447_14200 [XBS63130.1]
  ABK447_10205 [XBS66208.1]
  ABK447_19565 [XBS64101.1]
GT1
  ABK447_14420 [XBS66440.1]
  ABK447_10820 [XBS66321.1]
  ABK447_17570 [XBS63740.1]
GT2
  ABK447_03290 [XBS64921.1]
  ABK447_16840 [XBS63612.1]
  ABK447_02585 [XBS64786.1]
  ABK447_16805 [XBS63605.1]
  ABK447_10600 [XBS66281.1]
  ABK447_03280 [XBS64919.1]
  ABK447_13950 [XBS63083.1]
  ABK447_01490 [XBS64576.1]
  ABK447_18495 [XBS63900.1]
  ABK447_16250 [XBS63499.1]
  ABK447_02710 [XBS64811.1]
  ABK447_02630 [XBS64795.1]
  ABK447_01460 [XBS64571.1]
  ABK447_14085 [XBS63109.1]
  ABK447_03265 [XBS64916.1]
GT4
  ABK447_03270 [XBS64917.1]
  ABK447_10250 [XBS66217.1]
  ABK447_00295 [XBS64357.1]
  ABK447_02715 [XBS64812.1]
  ABK447_08870 (BshA) [XBS65958.1]
  ABK447_00310 [XBS64360.1]
  ABK447_03260 [XBS64915.1]
  ABK447_02690 [XBS64807.1]
GT8
  ABK447_01220 [XBS64530.1]
GT26
  ABK447_02620 [XBS64793.1]
GT28
  ABK447_12905 (MurG) [XBS62885.1]
  ABK447_10380 [XBS66241.1]
GT51
  ABK447_04795 [XBS65209.1]
  ABK447_15375 [XBS63351.1]
  ABK447_08940 [XBS65972.1]
  ABK447_01750 [XBS64627.1]
GT119
  ABK447_01395 [XBS64558.1]
  ABK447_02225 (FtsW) [XBS64718.1]
  ABK447_12910 (SpovE) [XBS62886.1]
  ABK447_13090 [XBS62921.1]
GT122
  ABK447_03275 [XBS64918.1]
GTnc
  ABK447_16845 [XBS63613.1]
  ABK447_01520 [XBS64582.1]
  ABK447_16835 [XBS63611.1]
PL1
  ABK447_00875 [XBS64465.1]
  ABK447_16755 [XBS63595.1]
PL9
  ABK447_02865 [XBS64841.1]
CE4
  ABK447_15620 [XBS63398.1]
  ABK447_19920 (PdaB) [XBS64153.1]
  ABK447_16495 (PdaA) [XBS63546.1]
  ABK447_07135 [XBS65626.1]
  ABK447_12170 [XBS62739.1]
CE7
  ABK447_19060 (CaH) [XBS64005.1]
CE9
  ABK447_02970 (NagA) [XBS64862.1]
CE14
  ABK447_08865 (Bshb1) [XBS65957.1]
CEnc
  ABK447_07110 [XBS65622.1]
AA10
  ABK447_11640 [XBS62641.1]
CBM50
  ABK447_14195 [XBS63129.1]
  ABK447_06665 (SafA) [XBS65537.1]
  ABK447_08590 [XBS65902.1]
  ABK447_14330 [XBS63154.1]
  ABK447_06525 [XBS65510.1]
  ABK447_14130 [XBS63118.1]
  ABK447_13520 [XBS66432.1]
CBM50+CBM50
  ABK447_10945 [XBS66345.1]
  ABK447_15725 [XBS63419.1]
CBM50+CBM50+CBM50+CBM50
  ABK447_10825 [XBS66322.1]
CBM50+CBM50+CBM50+CBM50+CBM50
  ABK447_15750 [XBS63423.1]
CBM50+CBM50+GH18
  ABK447_13900 [XBS63073.1]
  ABK447_20750 [XBS66484.1]

The entry described above is Bacillus sp. hwrm1.